# Biotin metabolism - Dyella telluris
KEGG pathway dtl00780
Organism: Dyella telluris (Prokaryotes > Bacteria > other Gammaproteobacteria > Dyella)
The steps and any description are KEGG's general ones. This genome's genes are matched to them by orthology.
Class: Metabolism > Metabolism of cofactors and vitamins

Pimeloyl-ACP biosynthesis, BioC-BioH pathway, malonyl-ACP => pimeloyl-ACP (module M00572, complete in this genome)
Step 1: Malonyl-[acyl-carrier protein] => Malonyl-[acp] methyl ester. S-Adenosyl-L-methionine + Malonyl-[acyl-carrier protein] <=> S-Adenosyl-L-homocysteine + Malonyl-[acp] methyl ester (R09543, EC 2.1.1.197). Catalysed by malonyl-CoA O-methyltransferase: bioC (H8F01_10775), H8F01_19980.
Step 2: Malonyl-[acp] methyl ester => 3-Ketoglutaryl-[acp] methyl ester. Malonyl-[acp] methyl ester + Malonyl-[acyl-carrier protein] <=> 3-Ketoglutaryl-[acp] methyl ester + CO2 + Acyl-carrier protein (R10115, EC 2.3.1.179, 2.3.1.41). Catalysed by 3-oxoacyl-[acyl-carrier-protein] synthase I: H8F01_09165; 3-oxoacyl-[acyl-carrier-protein] synthase II: fabF (H8F01_17525).
Step 3: 3-Ketoglutaryl-[acp] methyl ester => 3-Hydroxyglutaryl-[acp] methyl ester. 3-Ketoglutaryl-[acp] methyl ester + NADPH + H+ <=> 3-Hydroxyglutaryl-[acp] methyl ester + NADP+ (R10116, EC 1.1.1.100). Catalysed by 3-oxoacyl-[acyl-carrier protein] reductase: fabG (H8F01_09180), H8F01_10565, H8F01_14185, H8F01_15815, fabG (H8F01_17515), H8F01_20640.
Step 4: 3-Hydroxyglutaryl-[acp] methyl ester => Enoylglutaryl-[acp] methyl ester. 3-Hydroxyglutaryl-[acp] methyl ester <=> Enoylglutaryl-[acp] methyl ester + H2O (R10117, EC 4.2.1.59). Catalysed by 3-hydroxyacyl-[acyl-carrier-protein] dehydratase: fabZ (H8F01_04585), H8F01_09205.
Step 5: Enoylglutaryl-[acp] methyl ester => Glutaryl-[acp] methyl ester. Enoylglutaryl-[acp] methyl ester + NADPH + H+ <=> Glutaryl-[acp] methyl ester + NADP+ (R10118, EC 1.3.1.10). Catalysed by enoyl-[acyl-carrier protein] reductase I: fabI (H8F01_03545).
Step 6: Glutaryl-[acp] methyl ester => 3-Ketopimeloyl-[acp] methyl ester. Glutaryl-[acp] methyl ester + Malonyl-[acyl-carrier protein] <=> 3-Ketopimeloyl-[acp] methyl ester + CO2 + Acyl-carrier protein (R10119, EC 2.3.1.179, 2.3.1.41). Catalysed by 3-oxoacyl-[acyl-carrier-protein] synthase I: H8F01_09165; 3-oxoacyl-[acyl-carrier-protein] synthase II: fabF.
Step 7: 3-Ketopimeloyl-[acp] methyl ester => 3-Hydroxypimeloyl-[acp] methyl ester. 3-Ketopimeloyl-[acp] methyl ester + NADPH + H+ <=> 3-Hydroxypimeloyl-[acp] methyl ester + NADP+ (R10120, EC 1.1.1.100). Catalysed by 3-oxoacyl-[acyl-carrier protein] reductase: fabG, H8F01_10565, H8F01_14185, H8F01_15815, H8F01_20640.
Step 8: 3-Hydroxypimeloyl-[acp] methyl ester => Enoylpimeloyl-[acp] methyl ester. 3-Hydroxypimeloyl-[acp] methyl ester <=> Enoylpimeloyl-[acp] methyl ester + H2O (R10121, EC 4.2.1.59). Catalysed by 3-hydroxyacyl-[acyl-carrier-protein] dehydratase: fabZ, H8F01_09205.
Step 9: Enoylpimeloyl-[acp] methyl ester => Pimeloyl-[acyl-carrier protein] methyl ester. Enoylpimeloyl-[acp] methyl ester + NADPH + H+ <=> Pimeloyl-[acyl-carrier protein] methyl ester + NADP+ (R10122, EC 1.3.1.10). Catalysed by enoyl-[acyl-carrier protein] reductase I: fabI.
Step 10: Pimeloyl-[acyl-carrier protein] methyl ester => Pimeloyl-[acyl-carrier protein]. Pimeloyl-[acyl-carrier protein] methyl ester + H2O <=> Pimeloyl-[acyl-carrier protein] + Methanol (R09725, EC 3.1.1.85). Catalysed by pimeloyl-[acyl-carrier protein] methyl ester esterase: bioH (H8F01_10780).

Biotin biosynthesis, pimeloyl-ACP/CoA => biotin (module M00123, complete in this genome)
Step 1: Pimeloyl-[acyl-carrier protein] => 8-Amino-7-oxononanoate. Pimeloyl-[acyl-carrier protein] + L-Alanine <=> 8-Amino-7-oxononanoate + Acyl-carrier protein + CO2 (R10124, EC 2.3.1.47). Catalysed by 8-amino-7-oxononanoate synthase: bioF (H8F01_10790).
Step 2: New starting compound: Pimeloyl-CoA => 8-Amino-7-oxononanoate. Pimeloyl-CoA + L-Alanine <=> 8-Amino-7-oxononanoate + CoA + CO2 (R03210, EC 2.3.1.47). Catalysed by 8-amino-7-oxononanoate synthase: bioF.
Step 3: 8-Amino-7-oxononanoate => 7,8-Diaminononanoate. S-Adenosyl-L-methionine + 8-Amino-7-oxononanoate <=> S-Adenosyl-4-methylthio-2-oxobutanoate + 7,8-Diaminononanoate (R03231, EC 2.6.1.62). Catalysed by adenosylmethionine---8-amino-7-oxononanoate aminotransferase: H8F01_14570.
Step 4: 7,8-Diaminononanoate => Dethiobiotin. ATP + 7,8-Diaminononanoate + CO2 <=> ADP + Orthophosphate + Dethiobiotin (R03182, EC 6.3.3.3). Catalysed by dethiobiotin synthetase: bioD (H8F01_12055).
Step 5: Dethiobiotin => Biotin. Dethiobiotin + Sulfur donor + 2 S-Adenosyl-L-methionine + 2 e- + 2 H+ <=> Biotin + 2 L-Methionine + 2 5'-Deoxyadenosine (R01078, EC 2.8.1.6). Catalysed by biotin synthase: bioB (H8F01_10795).

Further reactions
- 8-Amino-7-(carboxyamino)nonanoate => Dethiobiotin. 8-Amino-7-(carboxyamino)nonanoate + ATP <=> Dethiobiotin + ADP + Orthophosphate (R12934, EC 6.3.3.3). Catalysed by dethiobiotin synthetase: bioD.
- Biotin => Biotinyl-5'-AMP. ATP + Biotin <=> Diphosphate + Biotinyl-5'-AMP (R01074, EC 6.3.4.15). Catalysed by BirA family transcriptional regulator, biotin operon repressor / biotin---[acetyl-CoA-carboxylase] ligase: H8F01_06670.
- Biotinyl-5'-AMP => Holo-[carboxylase]. Biotinyl-5'-AMP + Apo-[carboxylase] <=> AMP + Holo-[carboxylase] (R05145, EC 6.3.4.15). Catalysed by BirA family transcriptional regulator, biotin operon repressor / biotin---[acetyl-CoA-carboxylase] ligase: H8F01_06670.

Modules complete in this genome
- Biotin biosynthesis, pimeloyl-ACP/CoA => biotin (M00123)
- Pimeloyl-ACP biosynthesis, BioC-BioH pathway, malonyl-ACP => pimeloyl-ACP (M00572)
